EMBL GEMs Aneurinibacillus tyrosinisolvens LL 002: TCA cycle
Organism: Aneurinibacillus tyrosinisolvens LL 002
3 reactions and 5 genes.
The model file names no subsystems; reactions are grouped by the subsystem or pathway that their identifiers have in BiGG, VMH, KEGG or MetaCyc, so a group may be only a fragment of its pathway.

1. 2-oxoglutarate synthase (rev), EC 1.2.7.3
   2-Oxoglutarate + CoA + H+ + Oxidized ferredoxin -> CO2 + Succinyl-CoA + Reduced ferredoxin  (cytosol)
   Genes: WP_047152555.1 and WP_047152556.1

2. Pyruvate carboxylase, EC 6.4.1.1
   ATP + Bicarbonate + Pyruvate -> ADP + H+ + Oxaloacetate + Phosphate  (cytosol)
   Genes: WP_047153638.1 or WP_082129800.1

3. Pyruvate dehydrogenase (dihydrolipoamide dehydrogenase) reversible, EC 1.8.1.4
   NAD+ + Dihydrolipoamide -> H+ + NADH + Lipoamide  (cytosol)
   Genes: WP_047151349.1

Genes: WP_047152555.1, WP_047152556.1, WP_047153638.1, WP_082129800.1, WP_047151349.1